Folate biosynthesis - Listeria swaminathanii UTK S2-0008
KEGG pathway liwa00790
Organism: Listeria swaminathanii UTK S2-0008
Projected from a reference pathway through KEGG orthologs, so not all of it need apply to this organism.
Only part of this genome's gene assignments is listed here.
Class: Metabolism > Metabolism of cofactors and vitamins

## Reactions
6-(Hydroxymethyl)-7,8-dihydropterin => 6-Hydroxymethyl-7,8-dihydropterin diphosphate. ATP + 6-(Hydroxymethyl)-7,8-dihydropterin <=> AMP + 6-Hydroxymethyl-7,8-dihydropterin diphosphate (R03503, EC 2.7.6.3). Catalysed by 2-amino-4-hydroxy-6-hydroxymethyldihydropteridine diphosphokinase: folK (QJV29_001130).
6-(Hydroxymethyl)-7,8-dihydropterin => Dihydropteroate. 6-(Hydroxymethyl)-7,8-dihydropterin + 4-Aminobenzoate <=> Dihydropteroate + H2O (R03066, EC 2.5.1.15). Catalysed by dihydropteroate synthase: folP (QJV29_001120).
6-Hydroxymethyl-7,8-dihydropterin diphosphate => Dihydropteroate. 6-Hydroxymethyl-7,8-dihydropterin diphosphate + 4-Aminobenzoate <=> Diphosphate + Dihydropteroate (R03067, EC 2.5.1.15). Catalysed by dihydropteroate synthase: folP.
